Organism: Maridesulfovibrio ferrireducens. Proteins placed by automatic annotation (unreviewed entries).

Sub-pathway: chorismate from D-erythrose 4-phosphate and phosphoenolpyruvate
Step 2 of 7: 3-dehydroquinate synthase (EC 4.2.3.4). Genes: aroB (SAMN05660337_3002, A0A1G9KB57)
  7-phospho-2-dehydro-3-deoxy-D-arabino-heptonate = 3-dehydroquinate + phosphate [RHEA:21968]
Step 3 of 7: 3-dehydroquinate dehydratase (EC 4.2.1.10). Genes: aroQ (SAMN05660337_2499, A0A1G9I9V7)
  3-dehydroquinate = 3-dehydroshikimate + H2O [RHEA:21096]
Step 4 of 7: shikimate dehydrogenase (NADP(+)) (EC 1.1.1.25). Genes: aroE (SAMN05660337_0530, A0A1G9C4F5)
  shikimate + NADP(+) = 3-dehydroshikimate + NADPH + H(+) [RHEA:17737]
Step 5 of 7: shikimate kinase (EC 2.7.1.71). Genes: aroK (SAMN05660337_0111, A0A1G9B0Z3), aroK (SAMN05660337_2870, A0A1G9JMR9)
  shikimate + ATP = 3-phosphoshikimate + ADP + H(+) [RHEA:13121]
Step 6 of 7: 3-phosphoshikimate 1-carboxyvinyltransferase (EC 2.5.1.19). Genes: aroA (SAMN05660337_2651, A0A1G9J5Y9)
  3-phosphoshikimate + phosphoenolpyruvate = 5-O-(1-carboxyvinyl)-3-phosphoshikimate + phosphate [RHEA:21256]
Step 7 of 7: chorismate synthase (EC 4.2.3.5). Genes: aroC (SAMN05660337_2871, A0A1G9JNF2)
  5-O-(1-carboxyvinyl)-3-phosphoshikimate = chorismate + phosphate [RHEA:21020]

Pathway: chorismate biosynthesis (metabolic intermediate biosynthesis) in Maridesulfovibrio ferrireducens.
